Tyrosine metabolism - Shewanella sediminis
KEGG pathway sse00350
Organism: Shewanella sediminis (Prokaryotes > Bacteria > other Gammaproteobacteria > Shewanella)
Derived from the reference map by orthology, which does not show that the pathway is active here.
Class: Metabolism > Amino acid metabolism

[Tyrosine degradation, tyrosine => homogentisate (module M00044, partly present)]
1) L-Tyrosine <=> 3-(4-Hydroxyphenyl)pyruvate. L-Tyrosine + 2-Oxoglutarate <=> 3-(4-Hydroxyphenyl)pyruvate + L-Glutamate (R00734, EC 2.6.1.1, 2.6.1.57, 2.6.1.9). Catalysed by aspartate aminotransferase: Ssed_2301; histidinol-phosphate aminotransferase: Ssed_2543; aromatic-amino-acid transaminase: Ssed_2225.
2) 3-(4-Hydroxyphenyl)pyruvate => Homogentisate. 3-(4-Hydroxyphenyl)pyruvate + Oxygen <=> Homogentisate + CO2 (R02521, EC 1.13.11.27). Catalysed by 4-hydroxyphenylpyruvate dioxygenase: Ssed_2687.
3) Homogentisate => 4-Maleylacetoacetate. Reaction R02519. No gene is listed for this step.
4) 4-Maleylacetoacetate <=> 4-Fumarylacetoacetate (R03181, EC 5.2.1.2). Catalysed by maleylacetoacetate isomerase: Ssed_2926.
5) 4-Fumarylacetoacetate => Acetoacetate + Fumarate. Acetoacetate + Fumarate <=> 4-Fumarylacetoacetate + H2O (R01364, EC 3.7.1.2). Catalysed by fumarylacetoacetate (FAA) hydrolase: Ssed_2927.

[Further reactions]
- 5-Carboxymethyl-2-hydroxymuconate <=> 5-Carboxy-2-oxohept-3-enedioate (R04379, EC 5.3.3.10). Catalysed by 5-carboxymethyl-2-hydroxymuconate isomerase: Ssed_1837.
- Succinate semialdehyde => Succinate. Succinate semialdehyde + NAD+ + H2O <=> Succinate + NADH + H+ (R00713, EC 1.2.1.16). Catalysed by succinate-semialdehyde dehydrogenase / glutarate-semialdehyde dehydrogenase: Ssed_3929.
- Succinate semialdehyde => Succinate. Succinate semialdehyde + NADP+ + H2O <=> Succinate + NADPH + H+ (R00714, EC 1.2.1.16, 1.2.1.79). Catalysed by succinate-semialdehyde dehydrogenase / glutarate-semialdehyde dehydrogenase: Ssed_3929.
- 3,4-Dihydroxyphenylethyleneglycol <=> 3,4-Dihydroxymandelaldehyde. 3,4-Dihydroxyphenylethyleneglycol + NAD+ <=> 3,4-Dihydroxymandelaldehyde + NADH + H+ (R04880, EC 1.1.1.1). Catalysed by S-(hydroxymethyl)glutathione dehydrogenase / alcohol dehydrogenase: Ssed_4227; acetaldehyde dehydrogenase / alcohol dehydrogenase: Ssed_2349; alcohol dehydrogenase: Ssed_1258, Ssed_4231.
